Peptidoglycan biosynthesis in Terrihabitans soli

Class: Cell wall biogenesis. Proteins placed by automatic annotation (unreviewed entries).

Member: D-alanine--D-alanine ligase (EC 6.3.2.4). Genes: ddl (IZ6_21450, A0A6S6QWK2)
  2 D-alanine + ATP = D-alanyl-D-alanine + ADP + phosphate + H(+) [RHEA:11224]
Member: UDP-N-acetylmuramate dehydrogenase (EC 1.3.1.98). Genes: murB (IZ6_21460, A0A6S6QWH9)
  UDP-N-acetyl-alpha-D-muramate + NADP(+) = UDP-N-acetyl-3-O-(1-carboxyvinyl)-alpha-D-glucosamine + NADPH + H(+) [RHEA:12248]
Member: glutamate racemase (EC 5.1.1.3). Genes: murI (IZ6_22110, A0A6S6QPS2)
  L-glutamate = D-glutamate [RHEA:12813]
Member: UDP-N-acetylmuramoyl-L-alanine--D-glutamate ligase (EC 6.3.2.9). Genes: murD (IZ6_21500, A0A6S6QV15)
  UDP-N-acetyl-alpha-D-muramoyl-L-alanine + D-glutamate + ATP = UDP-N-acetyl-alpha-D-muramoyl-L-alanyl-D-glutamate + ADP + phosphate + H(+) [RHEA:16429]
Member: UDP-N-acetylglucosamine 1-carboxyvinyltransferase (EC 2.5.1.7). Genes: murA (IZ6_26140, A0A6S6QS32)
  phosphoenolpyruvate + UDP-N-acetyl-alpha-D-glucosamine = UDP-N-acetyl-3-O-(1-carboxyvinyl)-alpha-D-glucosamine + phosphate [RHEA:18681]
Member: UDP-N-acetylmuramate--L-alanine ligase (EC 6.3.2.8). Genes: murC (IZ6_21470, A0A6S6QVY6)
  UDP-N-acetyl-alpha-D-muramate + L-alanine + ATP = UDP-N-acetyl-alpha-D-muramoyl-L-alanine + ADP + phosphate + H(+) [RHEA:23372]
Member: UDP-N-acetylmuramoyl-L-alanyl-D-glutamate--2,6-diaminopimelate ligase (EC 6.3.2.13). Genes: murE (IZ6_21530, A0A6S6QXX8)
  UDP-N-acetyl-alpha-D-muramoyl-L-alanyl-D-glutamate + meso-2,6-diaminopimelate + ATP = UDP-N-acetyl-alpha-D-muramoyl-L-alanyl-gamma-D-glutamyl-meso-2,6-diaminopimelate + ADP + phosphate + H(+) [RHEA:23676]
Member: peptidoglycan glycosyltransferase (EC 2.4.99.28). Genes: mtgA (IZ6_00940, A0A6S6QKD0), IZ6_09800 (A0A6S6QR74), mrcA (IZ6_18300, A0A6S6QU47), IZ6_10130 (A0A6S6QUU3), pbpC (IZ6_31370, A0A6S6QYP8)
  [GlcNAc-(1->4)-Mur2Ac(oyl-L-Ala-gamma-D-Glu-L-Lys-D-Ala-D-Ala)](n)-di-trans,octa-cis-undecaprenyl diphosphate + beta-D-GlcNAc-(1->4)-Mur2Ac(oyl-L-Ala-gamma-D-Glu-L-Lys-D-Ala-D-Ala)-di-trans,octa-cis-undecaprenyl diphosphate = [GlcNAc-(1->4)-Mur2Ac(oyl-L-Ala-gamma-D-Glu-L-Lys-D-Ala-D-Ala)](n+1)-di-trans,octa-cis-undecaprenyl diphosphate + di-trans,octa-cis-undecaprenyl diphosphate + H(+) [RHEA:23708]
Member: UDP-N-acetylmuramoyl-tripeptide--D-alanyl-D-alanine ligase (EC 6.3.2.10). Genes: murF (IZ6_21520, A0A6S6QU01)
  D-alanyl-D-alanine + UDP-N-acetyl-alpha-D-muramoyl-L-alanyl-gamma-D-glutamyl-meso-2,6-diaminopimelate + ATP = UDP-N-acetyl-alpha-D-muramoyl-L-alanyl-gamma-D-glutamyl-meso-2,6-diaminopimeloyl-D-alanyl-D-alanine + ADP + phosphate + H(+) [RHEA:28374]
Member: phospho-N-acetylmuramoyl-pentapeptide-transferase (EC 2.7.8.13). Genes: mraY (IZ6_21510, A0A6S6QPL0)
  UDP-N-acetyl-alpha-D-muramoyl-L-alanyl-gamma-D-glutamyl-meso-2,6-diaminopimeloyl-D-alanyl-D-alanine + di-trans,octa-cis-undecaprenyl phosphate = di-trans,octa-cis-undecaprenyl diphospho-N-acetyl-alpha-D-muramoyl-L-alanyl-D-glutamyl-meso-2,6-diaminopimeloyl-D-alanyl-D-alanine + UMP [RHEA:28386]
Member: undecaprenyldiphospho-muramoylpentapeptide beta-N-acetylglucosaminyltransferase (EC 2.4.1.227). Genes: murG (IZ6_21480, A0A6S6QJF6)
  di-trans,octa-cis-undecaprenyl diphospho-N-acetyl-alpha-D-muramoyl-L-alanyl-D-glutamyl-meso-2,6-diaminopimeloyl-D-alanyl-D-alanine + UDP-N-acetyl-alpha-D-glucosamine = di-trans,octa-cis-undecaprenyl diphospho-[N-acetyl-alpha-D-glucosaminyl-(1->4)]-N-acetyl-alpha-D-muramoyl-L-alanyl-D-glutamyl-meso-2,6-diaminopimeloyl-D-alanyl-D-alanine + UDP + H(+) [RHEA:31227]
Other members. Genes: IZ6_02690 (A0A6S6QHB3), IZ6_04510 (A0A6S6QKE1), IZ6_00700 (A0A6S6QNF1), IZ6_05600 (A0A6S6QPY5), IZ6_22840 (A0A6S6QR72), murJ (IZ6_13970, A0A6S6QTT5), IZ6_11150 (A0A6S6QTV4), IZ6_17350 (A0A6S6QVH9), IZ6_13530 (A0A6S6QVT7), IZ6_24130 (A0A6S6QYM1), IZ6_24430 (A0A6S6QYP7), IZ6_29130 (A0A6S6QZR5)
